CDP-diacylglycerol biosynthesis in Pedobacter cryophilus

Class: Phospholipid metabolism. Proteins placed by automatic annotation (unreviewed entries).

Sub-pathway: CDP-diacylglycerol from sn-glycerol 3-phosphate
Step 3 of 3: phosphatidate cytidylyltransferase (EC 2.7.7.41). Genes: FA046_09810 (A0A4U1C385), FA046_03025 (A0A4U1C8B5)
  a 1,2-diacyl-sn-glycero-3-phosphate + CTP + H(+) = a CDP-1,2-diacyl-sn-glycerol + diphosphate [RHEA:16229]
